EMBL GEMs Nocardia pneumoniae NBRC 100136: Sterol Biosynthesis
Organism: Nocardia pneumoniae NBRC 100136
6 reactions and 3 genes.
The model file names no subsystems; reactions are grouped by the subsystem or pathway that their identifiers have in BiGG, VMH, KEGG or MetaCyc, so a group may be only a fragment of its pathway.

1. Mevalonate kinase  atp (MEVK1), EC 2.7.1.36
   ATP + R Mevalonate -> ADP + H+ + R 5 Phosphomevalonate  (cytosol)
   Genes: WP_083889937.1

2. Phosphomevalonate kinase (PMEVK), EC 2.7.4.2
   ATP + R 5 Phosphomevalonate -> ADP + R 5 Diphosphomevalonate  (cytosol)
   Genes: WP_040786693.1

3. Diphosphomevalonate decarboxylase (DPMVD), EC 4.1.1.33
   ATP + R 5 Diphosphomevalonate -> ADP + CO2 + Isopentenyl diphosphate + Phosphate  (cytosol)
   Genes: WP_083889938.1

4. Mevalonate kinase  ctp (MEVK2), EC 2.7.1.36
   CTP + R Mevalonate -> CDP + H+ + R 5 Phosphomevalonate  (cytosol)
   Genes: WP_083889937.1

5. Mevalonate kinase  gtp (MEVK3), EC 2.7.1.36
   GTP + R Mevalonate -> GDP + H+ + R 5 Phosphomevalonate  (cytosol)
   Genes: WP_083889937.1

6. Mevalonate kinase  utp (MEVK4), EC 2.7.1.36
   UTP + R Mevalonate -> H+ + UDP + R 5 Phosphomevalonate  (cytosol)
   Genes: WP_083889937.1

Genes: WP_083889938.1, WP_083889937.1, WP_040786693.1